A KEGG organism pathway
Organism: Penaeus monodon (black tiger shrimp) (Eukaryotes > Animals > other Arthropods > Crustaceans)
Projected from a reference pathway through KEGG orthologs, so not all of it need apply to this organism.

Reaction sequence 1:
(1) Oxaloacetate + Acetyl-CoA <=> Citrate. Citrate + CoA <=> Acetyl-CoA + H2O + Oxaloacetate (R00351, EC 2.3.3.1). Catalysed by citrate synthase: kdn (119591502).
(2) Citrate <=> Isocitrate. Citrate <=> cis-Aconitate + H2O (R01325, EC 4.2.1.3). Catalysed by aconitate hydratase: 119579503. Then: Isocitrate <=> cis-Aconitate + H2O (R01900, EC 4.2.1.3). Catalysed by aconitate hydratase: 119579503. Alternatively: Citrate <=> Isocitrate (R01324, EC 4.2.1.3). Catalysed by aconitate hydratase: 119579503.
(3) Isocitrate => 2-Oxoglutarate. Isocitrate + NADP+ <=> Oxalosuccinate + NADPH + H+ (R01899, EC 1.1.1.42). Catalysed by isocitrate dehydrogenase: Idh (119582004), 119598301. Then: Oxalosuccinate <=> 2-Oxoglutarate + CO2 (R00268, EC 1.1.1.42). Catalysed by isocitrate dehydrogenase: Idh, 119598301. Alternatively: Isocitrate + NADP+ <=> 2-Oxoglutarate + CO2 + NADPH + H+ (R00267, EC 1.1.1.42). Catalysed by isocitrate dehydrogenase: Idh, 119598301. Alternatively: Isocitrate + NAD+ <=> 2-Oxoglutarate + CO2 + NADH + H+ (R00709, EC 1.1.1.41). Catalysed by isocitrate dehydrogenase (NAD+): Idh3a (119577932), Idh3b (119590836).

Reaction sequence 2 (genes listed for only part of it):
(1) Acetyl-CoA + Oxaloacetate <=> Citrate. Reaction R00351 (kdn), as in step 1 of reaction sequence 1.
(2) Citrate <=> Isocitrate. Reaction R01325 (119579503), as in step 2 of reaction sequence 1. Then: Reaction R01900 (119579503), as in step 2 of reaction sequence 1. Alternatively: Reaction R01324 (119579503), as in step 2 of reaction sequence 1.
(3) Isocitrate => 2-Oxoglutarate. Reaction R01899 (Idh, 119598301), as in step 3 of reaction sequence 1. Then: Reaction R00268 (Idh, 119598301), as in step 3 of reaction sequence 1. Alternatively: Reaction R00267 (Idh, 119598301), as in step 3 of reaction sequence 1. Alternatively: Reaction R00709 (Idh3a, Idh3b), as in step 3 of reaction sequence 1.
(4) 2-Oxoglutarate + Enzyme N6-(lipoyl)lysine => [Dihydrolipoyllysine-residue succinyltransferase] S-succinyldihydrolipoyllysine. 2-Oxoglutarate + Thiamin diphosphate <=> 3-Carboxy-1-hydroxypropyl-ThPP + CO2 (R00621, EC 1.2.4.2). Catalysed by 2-oxoglutarate dehydrogenase E1 component: Nc73EF (119588163). Then: 3-Carboxy-1-hydroxypropyl-ThPP + Enzyme N6-(lipoyl)lysine <=> [Dihydrolipoyllysine-residue succinyltransferase] S-succinyldihydrolipoyllysine + Thiamin diphosphate (R03316, EC 1.2.4.2). Catalysed by 2-oxoglutarate dehydrogenase E1 component: Nc73EF. Alternatively: 2-Oxoglutarate + Enzyme N6-(lipoyl)lysine <=> [Dihydrolipoyllysine-residue succinyltransferase] S-succinyldihydrolipoyllysine + CO2 (R01700, EC 1.2.4.2). Catalysed by 2-oxoglutarate dehydrogenase E1 component: Nc73EF.
(5) [Dihydrolipoyllysine-residue succinyltransferase] S-succinyldihydrolipoyllysine <=> Succinyl-CoA + Enzyme N6-(dihydrolipoyl)lysine. Succinyl-CoA + Enzyme N6-(dihydrolipoyl)lysine <=> CoA + [Dihydrolipoyllysine-residue succinyltransferase] S-succinyldihydrolipoyllysine (R02570, EC 2.3.1.61). Catalysed by 2-oxoglutarate dehydrogenase E2 component (dihydrolipoamide succinyltransferase): 119589202.
(6) Enzyme N6-(dihydrolipoyl)lysine <=> Enzyme N6-(lipoyl)lysine. Reaction R07618. No gene is listed for this step.
(7) Succinyl-CoA <=> Succinate. GTP + Succinate + CoA <=> GDP + Orthophosphate + Succinyl-CoA (R00432, EC 6.2.1.4). Catalysed by succinyl-CoA synthetase alpha subunit: 119594719; succinyl-CoA synthetase beta subunit: ScsbetaA (119584974), ScsbetaG (119597432). Alternatively: ITP + Succinate + CoA <=> IDP + Orthophosphate + Succinyl-CoA (R00727, EC 6.2.1.4). Catalysed by succinyl-CoA synthetase alpha subunit: 119594719; succinyl-CoA synthetase beta subunit: ScsbetaA, ScsbetaG.
(8) Succinate <=> Fumarate. Quinone + Succinate <=> Hydroquinone + Fumarate (R02164, EC 1.3.5.1). Catalysed by succinate dehydrogenase (ubiquinone) iron-sulfur subunit: SdhB (119570569); succinate dehydrogenase (ubiquinone) cytochrome b560 subunit: 119569712; succinate dehydrogenase (ubiquinone) membrane anchor subunit: SdhD (119596918).
(9) Fumarate <=> (S)-Malate. (S)-Malate <=> Fumarate + H2O (R01082, EC 4.2.1.2). Catalysed by fumarate hydratase, class II: 119585662.
(10) (S)-Malate <=> Oxaloacetate. (S)-Malate + NAD+ <=> Oxaloacetate + NADH + H+ (R00342, EC 1.1.1.37). Catalysed by malate dehydrogenase: Mdh1 (119595041); malate dehydrogenase: Mdh2 (119591587).

Further reactions:
  Pyruvate + Thiamin diphosphate => 2-(alpha-Hydroxyethyl)thiamine diphosphate. Pyruvate + Thiamin diphosphate <=> 2-(alpha-Hydroxyethyl)thiamine diphosphate + CO2 (R00014, EC 1.2.4.1). Catalysed by pyruvate dehydrogenase E1 component subunit alpha: 119578680; pyruvate dehydrogenase E1 component subunit beta: Pdhb (119595718).
  2-(alpha-Hydroxyethyl)thiamine diphosphate + Enzyme N6-(lipoyl)lysine <=> [Dihydrolipoyllysine-residue acetyltransferase] S-acetyldihydrolipoyllysine + Thiamin diphosphate (R03270, EC 1.2.4.1). Catalysed by pyruvate dehydrogenase E1 component subunit alpha: 119578680; pyruvate dehydrogenase E1 component subunit beta: Pdhb.
  [Dihydrolipoyllysine-residue acetyltransferase] S-acetyldihydrolipoyllysine <=> Acetyl-CoA + Enzyme N6-(dihydrolipoyl)lysine. Acetyl-CoA + Enzyme N6-(dihydrolipoyl)lysine <=> CoA + [Dihydrolipoyllysine-residue acetyltransferase] S-acetyldihydrolipoyllysine (R02569, EC 2.3.1.12). Catalysed by pyruvate dehydrogenase E2 component (dihydrolipoyllysine-residue acetyltransferase): muc (119575029).
  Acetyl-CoA + Oxaloacetate <=> Citrate. ATP + Citrate + CoA <=> ADP + Orthophosphate + Acetyl-CoA + Oxaloacetate (R00352, EC 2.3.3.8). Catalysed by ATP citrate (pro-S)-lyase: ATPCL (119594598).
  Oxaloacetate => Phosphoenolpyruvate. GTP + Oxaloacetate <=> GDP + Phosphoenolpyruvate + CO2 (R00431, EC 4.1.1.32). Catalysed by phosphoenolpyruvate carboxykinase (GTP): 119581109, 119581217.
  Oxaloacetate => Phosphoenolpyruvate. ITP + Oxaloacetate <=> IDP + Phosphoenolpyruvate + CO2 (R00726, EC 4.1.1.32). Catalysed by phosphoenolpyruvate carboxykinase (GTP): 119581109, 119581217.

Compounds on the reference map, across all species:
Pyruvate; Acetyl-CoA; 2-Oxoglutarate; Oxaloacetate; Succinate; Thiamin diphosphate; Phosphoenolpyruvate; Succinyl-CoA; Fumarate; (S)-Malate; Citrate; Isocitrate; cis-Aconitate; 2-(alpha-Hydroxyethyl)thiamine diphosphate; Oxalosuccinate; 3-Carboxy-1-hydroxypropyl-ThPP; Enzyme N6-(lipoyl)lysine; Enzyme N6-(dihydrolipoyl)lysine; [Dihydrolipoyllysine-residue succinyltransferase] S-succinyldihydrolipoyllysine; [Dihydrolipoyllysine-residue acetyltransferase] S-acetyldihydrolipoyllysine

Name of this pathway: Citrate cycle (TCA cycle) - Penaeus monodon (black tiger shrimp)
KEGG pathway pmoo00020
Class: Metabolism > Carbohydrate metabolism

The citrate cycle (TCA cycle, Krebs cycle) is an important aerobic pathway for the final steps of the oxidation of carbohydrates and fatty acids. The cycle starts with acetyl-CoA, the activated form of acetate, derived from glycolysis and pyruvate oxidation for carbohydrates and from beta oxidation of fatty acids. The two-carbon acetyl group in acetyl-CoA is transferred to the four-carbon compound of oxaloacetate to form the six-carbon compound of citrate. In a series of reactions two carbons in citrate are oxidized to CO2 and the reaction pathway supplies NADH for use in the oxidative phosphorylation and other metabolic processes. The pathway also supplies important precursor metabolites including 2-oxoglutarate. At the end of the cycle the remaining four-carbon part is transformed back to oxaloacetate. According to the genome sequence data, many organisms seem to lack genes for the full cycle, but contain genes for specific segments.

Modules complete in this genome:
  Citrate cycle, first carbon oxidation, oxaloacetate => 2-oxoglutarate (M00010)
  Gluconeogenesis, oxaloacetate => fructose-6P (M00003)

Related pathways:
  Glycolysis / Gluconeogenesis; Ascorbate and aldarate metabolism; Fatty acid biosynthesis; Fatty acid elongation; Fatty acid degradation; Oxidative phosphorylation; Arginine biosynthesis; Alanine, aspartate and glutamate metabolism; Valine, leucine and isoleucine degradation; Tyrosine metabolism; D-Amino acid metabolism; Glyoxylate and dicarboxylate metabolism
